DTTP biosynthesis in Ramphastos sulfuratus

Class: Pyrimidine metabolism. Proteins placed by automatic annotation (unreviewed entries).

Member: thymidylate synthase (EC 2.1.1.45). Genes: Tyms (RAMSUL_R12188, A0A852C192)
  dUMP + (6R)-5,10-methylene-5,6,7,8-tetrahydrofolate = 7,8-dihydrofolate + dTMP [RHEA:12104]
